Organism: Marchantia polymorpha
Source: MapMan bin assignment (MapMan store resource 538)

Genes assigned to this bin (1):
- mapoly0062s0076

MapMan bin: Protein biosynthesis > organelle machinery > mitochondrial ribosome biogenesis > large ribosomal subunit proteome > component uL1m
Identifier: 17.6.1.2.1
Parent bin: Protein biosynthesis > organelle machinery > mitochondrial ribosome biogenesis > large ribosomal subunit proteome
